Phosphatidylethanolamine biosynthesis in Kibdelosporangium phytohabitans

Class: Phospholipid metabolism. Proteins placed by automatic annotation (unreviewed entries).

Sub-pathway: phosphatidylethanolamine from CDP-diacylglycerol
Step 2 of 2: phosphatidylserine decarboxylase (EC 4.1.1.65). Genes: psd (AOZ06_02715, A0A0N9HNQ6)
  a 1,2-diacyl-sn-glycero-3-phospho-L-serine + H(+) = a 1,2-diacyl-sn-glycero-3-phosphoethanolamine + CO2 [RHEA:20828]
